Pathway: Acarbose and validamycin biosynthesis - Mycolicibacterium sarraceniae
KEGG pathway msar00525
Organism: Mycolicibacterium sarraceniae (Prokaryotes > Bacteria > Actinomycetota > Mycolicibacterium)
The steps and any description are KEGG's general ones. This genome's genes are matched to them by orthology.
Class: Metabolism > Biosynthesis of other secondary metabolites

## Reactions
D-Glucose 1-phosphate => dTDP-glucose. dTTP + D-Glucose 1-phosphate <=> Diphosphate + dTDP-glucose (R02328, EC 2.7.7.24). Catalysed by glucose-1-phosphate thymidylyltransferase: rmlA (MSAR_20590), MSAR_29210.
dTDP-glucose => dTDP-4-oxo-6-deoxy-D-glucose. dTDP-glucose <=> dTDP-4-oxo-6-deoxy-D-glucose + H2O (R06513, EC 4.2.1.46). Catalysed by dTDP-glucose 4,6-dehydratase: MSAR_29220.

## Compounds on the reference map, across all species
D-Glucose 1-phosphate; dTDP-glucose; dTDP-4-amino-4,6-dideoxy-D-glucose; Acarbose; dTDP-4-oxo-6-deoxy-D-glucose; Validamycin A; 2-epi-5-epi-Valiolone; 2-epi-5-epi-Valiolone 7-phosphate; 5-epi-Valiolone 7-phosphate; 5-epi-Valiolone; 2-Keto-5-epi-valiolone; Valienone; Valienone 7-phosphate; Salbostatin; Cetoniacytone A; Validoxylamine A; alpha-D-Sedoheptulopyranose 7-phosphate; Acarbose 7IV-phosphate; 5-epi-Valiolol 7-phosphate; 1-epi-Valienol 7-phosphate; 1,7-Diphospho-1-epi-valienol; NDP-1-epi-valienol 7-phosphate; dTDP-acarviose-7-phosphate; 1-epi-Valienol 1-phosphate; NDP-1-epi-valienol; Salbostatin 6'-phosphate; Validamine 7-phosphate; Validone 7-phosphate; Validoxylamine A 7'-phosphate; 2-Amino-5-epi-valiolone; 2-Aminovalienone; Cetoniacytone B; Validamycin B; Valienol 1-phosphate; GDP-valienol; Valienol 7-phosphate

## Related pathways
Pentose phosphate pathway; Amino sugar and nucleotide sugar metabolism
